Carotenoid biosynthesis - Chryseobacterium balustinum
KEGG pathway cbp00906
Organism: Chryseobacterium balustinum (Prokaryotes > Bacteria > Bacteroidota > Chryseobacterium)
Genes are placed on KEGG's reference pathway by orthology. The organism may not use every step.
Only part of this genome's gene assignments is listed here.
Class: Metabolism > Metabolism of terpenoids and polyketides

## Lycopene biosynthesis, geranylgeranyl-PP => lycopene (module M00097, complete in this genome)
1. Geranylgeranyl diphosphate => Prephytoene diphosphate. 2 Geranylgeranyl diphosphate <=> Diphosphate + Prephytoene diphosphate (R02065, EC 2.5.1.32). Catalysed by 15-cis-phytoene synthase: EB354_07220.
2. Prephytoene diphosphate => 15-cis-Phytoene. Prephytoene diphosphate <=> Diphosphate + 15-cis-Phytoene (R04218, EC 2.5.1.32). Catalysed by 15-cis-phytoene synthase: EB354_07220.
3. 15-cis-Phytoene => 15,9'-dicis-Phytofluene. Reaction R09653.
4. 15,9'-dicis-Phytofluene => 9,15,9'-tricis-zeta-Carotene. Reaction R09654.
5. 9,15,9'-tricis-zeta-Carotene => 9,9'-dicis-zeta-Carotene. Reaction R09655.
6. 9,9'-dicis-zeta-Carotene => 7,9,9'-tricis-Neurosporene. Reaction R09656.
7. 7,9,9'-tricis-Neurosporene => 7,9,7',9'-tetracis-Lycopene. Reaction R09658.
8. 7,9,7',9'-tetracis-Lycopene => Lycopene. Reaction R07512.
9. From the product of step 2: 15-cis-Phytoene => all-trans-Phytofluene. 15-cis-Phytoene + Acceptor <=> all-trans-Phytofluene + Reduced acceptor (R09692, EC 1.3.99.28, 1.3.99.29, 1.3.99.31). Catalysed by phytoene desaturase: crtI (EB354_07225).
10. all-trans-Phytofluene => all-trans-zeta-Carotene. all-trans-Phytofluene + Acceptor <=> all-trans-zeta-Carotene + Reduced acceptor (R04787, EC 1.3.99.28, 1.3.99.29, 1.3.99.31). Catalysed by phytoene desaturase: crtI.
11. all-trans-zeta-Carotene => all-trans-Neurosporene. all-trans-zeta-Carotene + Reduced acceptor + Oxygen <=> all-trans-Neurosporene + 2 H2O + Acceptor (R04798, EC 1.3.99.26, 1.3.99.28, 1.3.99.31). Catalysed by phytoene desaturase: crtI.
12. all-trans-Neurosporene => Lycopene. all-trans-Neurosporene + Reduced acceptor + Oxygen <=> Lycopene + Acceptor + 2 H2O (R04800, EC 1.3.99.26, 1.3.99.31). Catalysed by phytoene desaturase: crtI.

## Zeaxanthin biosynthesis, lycopene => beta-carotene => zeaxanthin (module M01045, partly present)
1. Lycopene => gamma-Carotene. Reaction R05341.
2. gamma-Carotene => beta-Carotene. Reaction R03824.
3. beta-Carotene => beta-Cryptoxanthin. beta-Carotene + 2 Reduced ferredoxin + H+ + Oxygen <=> beta-Cryptoxanthin + 2 Oxidized ferredoxin + H2O (R07558, EC 1.14.15.24). Catalysed by beta-carotene 3-hydroxylase: EB354_07210.
4. beta-Cryptoxanthin => Zeaxanthin. beta-Cryptoxanthin + 2 Reduced ferredoxin + H+ + Oxygen <=> Zeaxanthin + 2 Oxidized ferredoxin + H2O (R07559, EC 1.14.15.24). Catalysed by beta-carotene 3-hydroxylase: EB354_07210.

## Further reactions
  alpha-Carotene => Zeinoxanthin. alpha-Carotene + 2 Reduced ferredoxin + H+ + Oxygen <=> Zeinoxanthin + 2 Oxidized ferredoxin + H2O (R07530, EC 1.14.15.24). Catalysed by beta-carotene 3-hydroxylase: EB354_07210.
  Canthaxanthin => Phoenicoxanthin. Canthaxanthin + 2 Reduced ferredoxin + H+ + Oxygen <=> Phoenicoxanthin + 2 Oxidized ferredoxin + H2O (R07568, EC 1.14.15.24). Catalysed by beta-carotene 3-hydroxylase: EB354_07210.
  Phoenicoxanthin => Astaxanthin. Phoenicoxanthin + 2 Reduced ferredoxin + H+ + Oxygen <=> Astaxanthin + 2 Oxidized ferredoxin + H2O (R07572, EC 1.14.15.24). Catalysed by beta-carotene 3-hydroxylase: EB354_07210.
  Prephytoene diphosphate => 15-cis-Phytoene. Prephytoene diphosphate <=> all-trans-Phytoene + Diphosphate (R07270, EC 2.5.1.32). Catalysed by 15-cis-phytoene synthase: EB354_07220.
  alpha-Cryptoxanthin => Lutein. alpha-Cryptoxanthin + 2 Reduced ferredoxin + H+ + Oxygen <=> Lutein + 2 Oxidized ferredoxin + H2O (R07851, EC 1.14.15.24). Catalysed by beta-carotene 3-hydroxylase: EB354_07210.
  Echinenone => 3'-Hydroxyechinenone. Echinenone + 2 Reduced ferredoxin + H+ + Oxygen <=> 3'-Hydroxyechinenone + 2 Oxidized ferredoxin + H2O (R07561, EC 1.14.15.24). Catalysed by beta-carotene 3-hydroxylase: EB354_07210.
  3'-Hydroxyechinenone => Adonixanthin. 3'-Hydroxyechinenone + 2 Reduced ferredoxin + H+ + Oxygen <=> Adonixanthin + 2 Oxidized ferredoxin + H2O (R07569, EC 1.14.15.24). Catalysed by beta-carotene 3-hydroxylase: EB354_07210.
  Echinenone => 3-Hydroxyechinenone. Echinenone + 2 Reduced ferredoxin + H+ + Oxygen <=> 3-Hydroxyechinenone + 2 Oxidized ferredoxin + H2O (R07562, EC 1.14.15.24). Catalysed by beta-carotene 3-hydroxylase: EB354_07210.
  3-Hydroxyechinenone => Adonixanthin. 3-Hydroxyechinenone + 2 Reduced ferredoxin + H+ + Oxygen <=> Adonixanthin + 2 Oxidized ferredoxin + H2O (R07570, EC 1.14.15.24). Catalysed by beta-carotene 3-hydroxylase: EB354_07210.

## Modules complete in this genome
  Lycopene biosynthesis, geranylgeranyl-PP => lycopene (M00097)
